MapMan bin: Protein homeostasis > protein quality control > smallHsp holdase chaperone activities > class-C-III protein
Species: Tarenaya hassleriana
Database: MapMan bin assignment (PLAZA 5.0)
Identifier: 19.1.8.3
Parent bin: Protein homeostasis > protein quality control > smallHsp holdase chaperone activities

Genes assigned to this bin (1):
- THA.LOC104815608
